Organism: Ceratophyllum demersum
Source: MapMan bin assignment (PLAZA 5.0)

Genes assigned to this bin (2):
- CDE02G0210
- CDE06G2360

MapMan bin: Protein biosynthesis > organelle machinery > mitochondrial ribosome > small ribosomal subunit proteome > component mtRPS16
Identifier: 17.7.1.2.14
Parent bin: Protein biosynthesis > organelle machinery > mitochondrial ribosome > small ribosomal subunit proteome
